Mycolic acid biosynthesis in Geodermatophilus obscurus

Class: Lipid metabolism. Proteins placed by automatic annotation (unreviewed entries).

Member: enoyl-[acyl-carrier-protein] reductase (NADH) (EC 1.3.1.9). Genes: SAMN05660359_00015 (A0A1I5C0P5)
  a 2,3-saturated acyl-[ACP] + NAD(+) = a (2E)-enoyl-[ACP] + NADH + H(+) [RHEA:10240]
